EMBL GEMs Parabacteroides chartae DSM 24967: Purine metabolism
Organism: Parabacteroides chartae DSM 24967
3 reactions and 1 gene.
The model file names no subsystems; reactions are grouped by the subsystem or pathway that their identifiers have in BiGG, VMH, KEGG or MetaCyc, so a group may be only a fragment of its pathway.

1. Allantoin transport in via proton symport
   Allantoin [extracellular space] + H+ [extracellular space] <-> Allantoin [cytosol] + H+ [cytosol]

2. Deoxyguanosine kinase, EC 2.7.1.113, 2.7.1.145, 2.7.1.74
   ATP + Deoxyguanosine -> ADP + DGMP + H+  (cytosol)

3. Nucleoside diphosphate kinase  ATPIDP, EC 2.7.4.6
   ATP + IDP -> ADP + ITP  (cytosol)
   Genes: ndk